Organism: Chenopodium quinoa
Source: MapMan bin assignment (PLAZA 5.0)

Histone (20):
LOC110693455, LOC110684104, AUR62032272, AUR62000782, AUR62015657, AUR62020545, LOC110688470, LOC110709992, LOC110736979, LOC110693145, LOC110703295, AUR62005072, LOC110734432, LOC110698707, LOC110697797, AUR62015631, AUR62019716, LOC110709951, AUR62012580, AUR62005186

Histone (14):
AUR62001829 AUR62009616 AUR62009617 AUR62011145 AUR62013342 AUR62024033 AUR62026965 AUR62041312 AUR62041370 AUR62041371 LOC110684102 LOC110688466 LOC110688471 LOC110698351

Histone (22):
LOC110737724, LOC110736179, LOC110709857, LOC110737726, AUR62036139, LOC110737725, LOC110709688, LOC110724703, LOC110709858, AUR62036140, AUR62019258, LOC110692703, AUR62036137, LOC110724702, AUR62026721, LOC110726035, LOC110709854, AUR62026722, LOC110723485, LOC110725863, LOC110724699, AUR62006157

Histone (14):
AUR62007013, AUR62030687, AUR62036331, LOC110684094, LOC110688458, LOC110689182, LOC110707432, LOC110722730, LOC110722731, LOC110730690, LOC110730691, LOC110732263, LOC110735128, LOC110735129

MapMan bin: Chromatin organisation > chromatin structure > DNA wrapping
Identifier: 12.1.1
Parent bin: Chromatin organisation > chromatin structure
Child terms with annotated genes: Chromatin organisation > chromatin structure > DNA wrapping > histone (H2A) (20); Chromatin organisation > chromatin structure > DNA wrapping > histone (H2B) (14); Chromatin organisation > chromatin structure > DNA wrapping > histone (H3) (22); Chromatin organisation > chromatin structure > DNA wrapping > histone (H4) (14)
